Organism: Thermoanaerobacterium thermosaccharolyticum DSM 571. Proteins placed by automatic annotation (unreviewed entries).

Sub-pathway: GMP from XMP (L-Gln route)
Step 1 of 1: GMP synthase (glutamine-hydrolyzing) (EC 6.3.5.2). Genes: guaA (Tthe_2115, D9TR95)
  XMP + L-glutamine + ATP + H2O = GMP + L-glutamate + AMP + diphosphate + 2 H(+) [RHEA:11680]

Pathway: GMP biosynthesis (purine metabolism) in Thermoanaerobacterium thermosaccharolyticum DSM 571.
